Glycerol degradation via glycerol kinase pathway in Nitratireductor mangrovi

Class: Polyol metabolism. Proteins placed by automatic annotation (unreviewed entries).

Sub-pathway: sn-glycerol 3-phosphate from glycerol
Step 1 of 1: glycerol kinase (EC 2.7.1.30). Genes: glpK (FQ775_20240, A0A5B8L3X6)
  glycerol + ATP = sn-glycerol 3-phosphate + ADP + H(+) [RHEA:21644]
